MapMan bin: Nutrient uptake > nitrogen assimilation > ammonium assimilation > glutamine synthetase activities
Species: Zostera marina
Database: MapMan bin assignment (PLAZA 5.0)
Identifier: 25.1.4.1
Parent bin: Nutrient uptake > nitrogen assimilation > ammonium assimilation
Child terms with annotated genes: Nutrient uptake > nitrogen assimilation > ammonium assimilation > glutamine synthetase activities > cytosolic glutamine synthetase (GLN1) (3)

Nutrient uptake > nitrogen assimilation > ammonium assimilation > glutamine synthetase activities > cytosolic glutamine synthetase (GLN1) (3):
- Zosma03g21040
- Zosma04g21920
- Zosma04g21940
